MapMan bin: Cytoskeleton organisation > microfilament network > myosin microfilament-based motor protein activities > class XI myosin
Species: Tripterygium wilfordii
Database: MapMan bin assignment (PLAZA 5.0)
Identifier: 20.2.4.1
Parent bin: Cytoskeleton organisation > microfilament network > myosin microfilament-based motor protein activities

Genes assigned to this bin (10):
- TWI09G1570
- TWI12G0133
- TWI18G0133
- TWI32G1269
- TWI34G1747
- TWI53G1369
- TWI56G1283
- TWI63G1756
- TWI73G0662
- TWI75G0124
